Organism: Saccharum spontaneum
Source: MapMan bin assignment (PLAZA 5.0)

Endoribonuclease component (3):
Sspon.01G0001230-3D Sspon.01G0001230-2C Sspon.01G0001230-1A

Component (5):
Sspon.05G0021380-4D Sspon.05G0021380-2B Sspon.05G0028040-1B Sspon.05G0021380-1P Sspon.05G0021380-3C

Component SERRATE (8):
Sspon.06G0002300-1A, Sspon.06G0002300-1P, Sspon.06G0002300-2C, Sspon.08G0002350-1A, Sspon.08G0002350-1P, Sspon.08G0002350-2C, Sspon.08G0017960-1B, Sspon.08G0017960-2D

Component TOUGH (2):
Sspon.08G0026900-1C, Sspon.08G0026900-2D

MapMan bin: RNA processing > mRNA silencing > miRNA pathway > DCL1-HYL1 miRNA biogenesis complex
Identifier: 16.9.2.1
Parent bin: RNA processing > mRNA silencing > miRNA pathway
Child terms with annotated genes: RNA processing > mRNA silencing > miRNA pathway > DCL1-HYL1 miRNA biogenesis complex > endoribonuclease component DCL1 (3); RNA processing > mRNA silencing > miRNA pathway > DCL1-HYL1 miRNA biogenesis complex > component HYL1 (5); RNA processing > mRNA silencing > miRNA pathway > DCL1-HYL1 miRNA biogenesis complex > component SERRATE (8); RNA processing > mRNA silencing > miRNA pathway > DCL1-HYL1 miRNA biogenesis complex > component TOUGH (2)
